One subsystem of EMBL GEMs Solibacillus silvestris DSM 12223, a genome-scale metabolic model of Solibacillus silvestris DSM 12223: 25 reactions and 27 genes.
The model file names no subsystems; reactions are grouped by the subsystem or pathway that their identifiers have in BiGG, VMH, KEGG or MetaCyc, so a group may be only a fragment of its pathway.

1. Acetylornithine deacetylase, EC 3.5.1.16
   N2-Acetyl-L-ornithine + H2O → Acetate + Ornithine  (cytosol)
   Genes: WP_008407817.1

2. Ornithine carbamoyltransferase, EC 2.1.3.3
   Carbamoyl phosphate + Ornithine ⇌ L-Citrulline + H+ + Phosphate  (cytosol)
   Genes: WP_008407705.1

3. Argininosuccinate synthase, EC 6.3.4.5
   L-Aspartate + ATP + L-Citrulline → AMP + N(omega)-(L-Arginino)succinate + H+ + Diphosphate  (cytosol)
   Genes: WP_008407826.1

4. Argininosuccinate lyase, EC 4.3.2.1
   N(omega)-(L-Arginino)succinate ⇌ L-Arginine + Fumarate  (cytosol)
   Genes: WP_008407419.1 or WP_008407825.1

5. Arginine decarboxylase, EC 4.1.1.19
   L-Arginine + H+ → Agmatine + CO2  (cytosol)
   Genes: WP_008403458.1

6. Agmatinase, EC 3.5.3.11
   Agmatine + H2O → Putrescine + Urea  (cytosol)
   Genes: WP_008404543.1

7. Putrescine Transaminase, EC 2.6.1.82
   2-Oxoglutarate + Putrescine → 4-Aminobutanal + L-Glutamate  (cytosol)

8. Aminobutyraldehyde dehydrogenase, EC 1.2.1.3
   4-Aminobutanal + H2O + NAD+ → 4-Aminobutanoate + 2 H+ + NADH  (cytosol)
   Genes: WP_008403941.1 or WP_008404137.1 or WP_008405050.1

9. N-acetylglutamate synthase, EC 2.3.1.1
   Acetyl-CoA + L-Glutamate → N-Acetyl-L-glutamate + CoA + H+  (cytosol)
   Genes: WP_008408239.1

10. Acetylglutamate kinase, EC 2.7.2.8
   N-Acetyl-L-glutamate + ATP → N-Acetyl-L-glutamyl 5-phosphate + ADP  (cytosol)
   Genes: WP_008408240.1

11. N-acetyl-g-glutamyl-phosphate reductase, EC 1.2.1.38
   N-Acetyl-L-glutamate 5-semialdehyde + NADP+ + Phosphate ⇌ N-Acetyl-L-glutamyl 5-phosphate + H+ + NADPH  (cytosol)
   Genes: WP_008408238.1

12. Acetylornithine transaminase, EC 2.6.1.11
   N2-Acetyl-L-ornithine + 2-Oxoglutarate ⇌ N-Acetyl-L-glutamate 5-semialdehyde + L-Glutamate  (cytosol)
   Genes: WP_008408241.1

13. N-acetylornithine deacetylase
   N-Acetyl-L-glutamate 5-semialdehyde + H2O → Acetate + L-Glutamate 5-semialdehyde  (cytosol)
   Genes: WP_008407817.1

14. L-glutamate 5-semialdehyde dehydratase (spontaneous)
   L-Glutamate 5-semialdehyde → 1-Pyrroline-5-carboxylate + H+ + H2O  (cytosol)
   Genes: none (spontaneous)

15. 1-pyrroline-5-carboxylate dehydrogenase, EC 1.5.1.12
   1-Pyrroline-5-carboxylate + 2 H2O + NAD+ → L-Glutamate + H+ + NADH  (cytosol)
   Genes: WP_008405509.1

16. Glutamate 5-kinase, EC 2.7.2.11
   ATP + L-Glutamate → ADP + L-Glutamate 5-phosphate  (cytosol)
   Genes: WP_039966631.1

17. Glutamate-5-semialdehyde dehydrogenase, EC 1.2.1.41
   L-Glutamate 5-phosphate + H+ + NADPH → L-Glutamate 5-semialdehyde + NADP+ + Phosphate  (cytosol)
   Genes: WP_039966634.1

18. Pyrroline-5-carboxylate reductase, EC 1.5.1.2
   1-Pyrroline-5-carboxylate + 2 H+ + NADPH → NADP+ + L-Proline  (cytosol)
   Genes: WP_008405162.1 or WP_008407861.1

19. Proline dehydrogenase, EC 1.5.99.8
   FAD + L-Proline → 1-Pyrroline-5-carboxylate + FADH2 + H+  (cytosol)
   Genes: WP_008405507.1

20. Pyrroline-5-carboxylate reductase(nadh), EC 1.5.99.8
   1-Pyrroline-5-carboxylate + 2 H+ + NADH → NAD+ + L-Proline  (cytosol)
   Genes: WP_008405162.1

21. Ornithine transaminase, EC 2.6.1.13
   2-Oxoglutarate + Ornithine → L-Glutamate + L-Glutamate 5-semialdehyde  (cytosol)
   Genes: WP_008406181.1

22. Aminopeptidase (pro-gly)
   H2O + L-Prolinylglycine → Glycine + L-Proline  (cytosol)
   Genes: WP_008404178.1 or WP_008408833.1

23. Carbamoyl-phosphate synthase (glutamine-hydrolysing), EC 6.3.5.5
   2 ATP + L-Glutamine + H2O + Bicarbonate → 2 ADP + Carbamoyl phosphate + L-Glutamate + 2 H+ + Phosphate  (cytosol)
   Genes: WP_008403367.1 and WP_008403369.1

24. Succinate-semialdehyde dehydrogenase (NAD), EC 1.2.1.24
   H2O + NAD+ + Succinic semialdehyde → 2 H+ + NADH + Succinate  (cytosol)
   Genes: WP_008406084.1

25. Succinate-semialdehyde dehydrogenase (NADP), EC 1.2.1.79
   H2O + NADP+ + Succinic semialdehyde → 2 H+ + NADPH + Succinate  (cytosol)
   Genes: WP_008406084.1 or WP_008406519.1

Subsystem: Arginine and proline metabolism